L-kynurenine degradation in Rhizoclosmatium globosum

Class: Amino-acid degradation. Proteins placed by automatic annotation (unreviewed entries).

Sub-pathway: L-alanine and anthranilate from L-kynurenine
Step 1 of 1: kynureninase (EC 3.7.1.3). Genes: BNA5 (BCR33DRAFT_674747, A0A1Y2D2G1)
  3-hydroxy-L-kynurenine + H2O = 3-hydroxyanthranilate + L-alanine + H(+) [RHEA:25143]
  L-kynurenine + H2O = anthranilate + L-alanine + H(+) [RHEA:16813]
